# Cellular respiration > glycolysis > cytosolic glycolysis > fructose-bisphosphate aldolase (FBA)

Organism: Dioscorea dumetorum
Source: MapMan bin assignment (PLAZA 5.0)

Genes assigned to this bin (7):
DDU123G0007 DDU123G0009 DDU123G0047 DDU217G0012 DDU496G0024 DDU556G0640 DDU775G0349

Identifier: 2.1.1.2
Parent bin: Cellular respiration > glycolysis > cytosolic glycolysis
